Organism: Thermincola carboxydiphila. Proteins placed by automatic annotation (unreviewed entries).

Member: acyl phosphate:glycerol-3-phosphate acyltransferase (EC 2.3.1.275). Genes: plsY (Tfer_0609, A0A0L6W5T6)
  an acyl phosphate + sn-glycerol 3-phosphate = a 1-acyl-sn-glycero-3-phosphate + phosphate [RHEA:34075]
Member: phosphate acyltransferase (EC 2.3.1.274). Genes: plsX (Tfer_1618, A0A0L6W2J3)
  a fatty acyl-[ACP] + phosphate = an acyl phosphate + holo-[ACP] [RHEA:42292]

Pathway: phospholipid metabolism (lipid metabolism) in Thermincola carboxydiphila.
